Organism: Toxocara canis. Proteins placed by automatic annotation (unreviewed entries).

Sub-pathway: phosphatidylethanolamine from CDP-diacylglycerol
Step 2 of 2: phosphatidylserine decarboxylase (EC 4.1.1.65). Genes: psd-1 (Tcan_17012, A0A0B2UWU7)
  a 1,2-diacyl-sn-glycero-3-phospho-L-serine + H(+) = a 1,2-diacyl-sn-glycero-3-phosphoethanolamine + CO2 [RHEA:20828]

Not placed at a step:
Other members. Genes: PCYT2 (Tcan_16538, A0A0B2VMS9), A0A183UP11, A0A183UPV0

Pathway: phosphatidylethanolamine biosynthesis (phospholipid metabolism) in Toxocara canis.
